4-aminobutanoate degradation in Aspergillus fumigatus Af293

Class: Amino-acid degradation. Proteins placed by automatic annotation (unreviewed entries).

Member: succinate-semialdehyde dehydrogenase (NAD(+)) (EC 1.2.1.24); succinate-semialdehyde dehydrogenase [NAD(P)(+)] (EC 1.2.1.16); succinate-semialdehyde dehydrogenase (NADP(+)) (EC 1.2.1.79). Genes: AFUA_3G00110 (Q4WG33), AFUA_4G08170 (Q4WP63)
  succinate semialdehyde + NAD(+) + H2O = succinate + NADH + 2 H(+) [RHEA:13217]
  succinate semialdehyde + NADP(+) + H2O = succinate + NADPH + 2 H(+) [RHEA:13213]
